(R)-pantothenate biosynthesis in Brevibacillus laterosporus LMG 15441

Class: Cofactor biosynthesis. Proteins placed by automatic annotation (unreviewed entries).

Sub-pathway: (R)-pantoate from 3-methyl-2-oxobutanoate
Step 1 of 2: 3-methyl-2-oxobutanoate hydroxymethyltransferase (EC 2.1.2.11). Genes: panB (BRLA_c019520, A0A075R534)
  (6R)-5,10-methylene-5,6,7,8-tetrahydrofolate + 3-methyl-2-oxobutanoate + H2O = 2-dehydropantoate + (6S)-5,6,7,8-tetrahydrofolate [RHEA:11824]
Step 2 of 2: 2-dehydropantoate 2-reductase (EC 1.1.1.169). Genes: BRLA_c035050 (A0A075R5G2), BRLA_c042170 (A0A075R798)
  (R)-pantoate + NADP(+) = 2-dehydropantoate + NADPH + H(+) [RHEA:16233]

Sub-pathway: beta-alanine from L-aspartate
Step 1 of 1: aspartate 1-decarboxylase (EC 4.1.1.11). Genes: panD (BRLA_c019540, A0A075R9R8)
  L-aspartate + H(+) = beta-alanine + CO2 [RHEA:19497]

Sub-pathway: (R)-pantothenate from (R)-pantoate and beta-alanine
Step 1 of 1: pantoate--beta-alanine ligase (AMP-forming) (EC 6.3.2.1). Genes: panC (BRLA_c019530, A0A075R354)
  (R)-pantoate + beta-alanine + ATP = (R)-pantothenate + AMP + diphosphate + H(+) [RHEA:10912]
